EMBL GEMs Nitrospira japonica: Central Metabolism
Organism: Nitrospira japonica
4 reactions and 7 genes.
The model file names no subsystems; reactions are grouped by the subsystem or pathway that their identifiers have in BiGG, VMH, KEGG or MetaCyc, so a group may be only a fragment of its pathway.

- Menaquinone 8 [cytosol] + Succinate [cytosol] + 2 H+ [periplasm] => Fumarate [cytosol] + 2 H+ [cytosol] + Menaquinol 8 [cytosol]. Fumarate reductase / succinate dehydrogenase (irreversible) (periplasmic, membrane potential dissipating), encoded by WP_080885698.1 and WP_080885699.1 and WP_080885700.1.
- Butanoyl-CoA <=> Isobutyryl-CoA in the cytosol. Isobutyryl-CoA mutase (EC 5.4.99.13), encoded by WP_080885357.1 and WP_080885359.1.
- Myo-Inositol + NAD+ => H+ + NADH + 2-Inosose in the cytosol. Inositol 2-dehydrogenase (EC 1.1.1.18), encoded by WP_080888673.1.
- ATP + Phosphate + Pyruvate => AMP + H+ + Phosphoenolpyruvate + Diphosphate in the cytosol. Pyruvate,phosphate dikinase. (EC 2.7.9.1), encoded by WP_080888189.1.